MapMan bin: Coenzyme metabolism > tetrapyrrol biosynthesis > 5-aminolevulinic acid formation > glutamyl-tRNA synthetase (GluRS)
Species: Calamus simplicifolius
Database: MapMan bin assignment (PLAZA 5.0)
Identifier: 7.12.1.1
Parent bin: Coenzyme metabolism > tetrapyrrol biosynthesis > 5-aminolevulinic acid formation

Genes assigned to this bin (1):
- CALSI_Maker00008553
